One subsystem of 293424.21 (emmamglass/bacterialvaginosis_interactions), a genome-scale metabolic model of uncultured Gardnerella sp.: 19 reactions and 30 genes.
The model file names no subsystems; reactions are grouped by the subsystem or pathway that their identifiers have in BiGG, VMH, KEGG or MetaCyc, so a group may be only a fragment of its pathway.
Identifiers like lor:AYI71_04465 are KEGG genes, often of other species, which seem to stand in for this genome's matching genes.

- Ethanol + NAD <-> NADH + H+ + Acetaldehyde in the cytosol. ALCOHOL-DEHYDROG-RXN (EC 1.1.1.1, 1.1.1.71), encoded by lor:AYI71_04465 or lpd:AYR62_14205 or lru:HMPREF0538_20661 or lre:Lreu_1589 or bxe:Bxe_B2357 or lrt:LRI_0478.
- D-Glucose <-> beta-D-Glucose in the cytosol. Aldose 1-epimerase (EC 5.1.3.3), encoded by lru:HMPREF0538_20668 or synp:Syn7502_02178.
- ATP + beta-D-Glucose <-> ADP + H+ + beta-D-Glucose 6-phosphate in the cytosol. Glucokinase (EC 2.7.1.1, 2.7.1.2), encoded by lrt:LRI_0764.
- D-glucose-6-phosphate <-> beta-D-Glucose 6-phosphate in the cytosol. Glucose-6-Phosphate Isomerase (EC 5.1.3.15, 5.3.1.9), encoded by lre:Lreu_0420 or lkf:DNL43_04225.
- beta-D-Glucose 6-phosphate <-> D-fructose-6-phosphate in the cytosol. Glucose-6-Phosphate Isomerase (EC 5.3.1.9), encoded by lre:Lreu_0420 or lkf:DNL43_04225.
- 3-Phosphoglycerate <-> 2-Phospho-D-glycerate in the cytosol. 2-Phospho-D-glycerate 2,3-phosphomutase (EC 5.4.2.1, 5.4.2.11, 5.4.2.12), encoded by saf:SULAZ_1525 or lor:AYI71_01575 or lre:Lreu_0291.
- 2-Phospho-D-glycerate <-> H2O + Phosphoenolpyruvate in the cytosol. 14-3-2-protein (EC 4.2.1.11), encoded by lrt:LRI_1544.
- ADP + Phosphoenolpyruvate + H+ <-> ATP + Pyruvate in the cytosol. ATP:pyruvate 2-O-phosphotransferase (EC 2.7.1.40), encoded by lre:Lreu_0751.
- TPP + Pyruvate + H+ -> 2-Hydroxyethyl-ThPP + CO2 in the cytosol. pyruvate dehydrogenase E1 component alpha subunit (EC 1.2.4.1, 2.2.1.6, 4.1.1.1), encoded by lre:Lreu_0631 or lrr:N134_03475.
- Lipoamide + 2-Hydroxyethyl-ThPP <-> TPP + S-Acetyldihydrolipoamide in the cytosol. 2-(alpha-Hydroxyethyl)thiamine diphosphate:lipoamide (EC 1.2.4.1), encoded by lre:Lreu_0631 or lrr:N134_03475.
- Acetyl-CoA + Dihydrolipoamide <-> CoA + S-Acetyldihydrolipoamide in the cytosol. DIHYDLIPACETRANS-RXN (EC 2.3.1.12), encoded by lrr:N134_03480.
- L-Lactate + NAD <-> NADH + Pyruvate + H+ in the cytosol. (S)-Lactate:NAD+ oxidoreductase (EC 1.1.1.27), encoded by lre:Lreu_1394 or lrr:N134_01005 or lrt:LRI_0694 or lrt:LRI_1194.
- Glyceraldehyde3-phosphate <-> Glycerone-phosphate in the cytosol. Triosephosphate Isomerase (EC 5.3.1.1), encoded by lru:HMPREF0538_21608 or lre:Lreu_0171.
- Glucose-1-phosphate <-> D-glucose-6-phosphate in the cytosol. Phosphoglucomutase (EC 5.4.2.2, 5.4.2.5), encoded by scou:SCORR_v1c07590 or lrt:LRI_1560.
- ATP + 3-Phosphoglycerate <-> 1,3-Bisphospho-D-glycerate + ADP in the cytosol. 3-PGK (EC 2.7.2.3), encoded by lrt:LRI_1546.
- NAD + Phosphate + Glyceraldehyde3-phosphate <-> NADH + H+ + 1,3-Bisphospho-D-glycerate in the cytosol. 3-phosphoglyceraldehyde dehydrogenase (EC 1.2.1.12, 1.2.1.59), encoded by lor:AYI71_15655.
- ATP + ALPHA-D-GLUCOSE <-> ADP + H+ + 6-O-phosphonato-alpha-D-glucopyranose in the cytosol. ATP:alpha-D-glucose 6-phosphotransferase (EC 2.7.1.1, 2.7.1.2), encoded by lrt:LRI_0764.
- 6-O-phosphonato-alpha-D-glucopyranose <-> 6-O-phosphonato-beta-D-fructofuranose in the cytosol. RXN-6182 (EC 5.3.1.9), encoded by lre:Lreu_0420 or lkf:DNL43_04225.
- Dihydrolipoamide-E + NAD <-> Enzyme N6-(lipoyl)lysine + NADH + H+ in the cytosol. Enzyme N6-(Dihydrolipoyl)Lysine:Nad+ Oxidoreductase; Dihydrolipoyl Dehydrogenase (EC 1.8.1.4), encoded by lre:Lreu_0634.

Subsystem: Glycolysis / Gluconeogenesis